# RNA biosynthesis > RNA polymerase II-dependent transcription > transcription co-activation > TFIId complex > component TAF15

Organism: Sorghum bicolor
Source: MapMan bin assignment (PLAZA 5.0)

Genes assigned to this bin (1):
- LOC8077228 (transcription initiation factor TFIID subunit 15)

Identifier: 15.3.4.2.10
Parent bin: RNA biosynthesis > RNA polymerase II-dependent transcription > transcription co-activation > TFIId complex
